UDP-alpha-D-xylose biosynthesis in Bradyrhizobium diazoefficiens USDA 110

Class: Nucleotide-sugar biosynthesis. Proteins placed by automatic annotation (unreviewed entries).

Other members. Genes: blr6004 (Q89HI7)
